Organism: Flavobacterium akiainvivens. Proteins placed by automatic annotation (unreviewed entries).

Sub-pathway: D-glyceraldehyde 3-phosphate and beta-D-fructose 6-phosphate from D-ribose 5-phosphate and D-xylulose 5-phosphate (non-oxidative stage)
Step 2 of 3: transaldolase (EC 2.2.1.2). Genes: tal (AM493_07760, A0A0M9VHU7), tal (AM493_08540, A0A0N0RQN6)
  D-sedoheptulose 7-phosphate + D-glyceraldehyde 3-phosphate = D-erythrose 4-phosphate + beta-D-fructose 6-phosphate [RHEA:17053]

Pathway: pentose phosphate pathway (carbohydrate degradation) in Flavobacterium akiainvivens.
